Organism: Bifidobacterium aemilianum. Proteins placed by automatic annotation (unreviewed entries).

Sub-pathway: pyridoxine 5'-phosphate from D-erythrose 4-phosphate
Step 3 of 5: phosphoserine transaminase (EC 2.6.1.52). Genes: serC (CRD60_07190, A0A366K7V6)
  4-(phosphooxy)-L-threonine + 2-oxoglutarate = (R)-3-hydroxy-2-oxo-4-phosphooxybutanoate + L-glutamate [RHEA:16573]
  O-phospho-L-serine + 2-oxoglutarate = 3-phosphooxypyruvate + L-glutamate [RHEA:14329]

Pathway: pyridoxine 5'-phosphate biosynthesis (cofactor biosynthesis) in Bifidobacterium aemilianum.
